[NiFe] hydrogenase maturation in Craterilacuibacter sinensis

Class: Protein modification. Proteins placed by automatic annotation (unreviewed entries).

Member. Genes: hypF (GQF02_07315, A0A845BRC8)
  C-terminal L-cysteinyl-[HypE protein] + carbamoyl phosphate + ATP + H2O = C-terminal S-carboxamide-L-cysteinyl-[HypE protein] + AMP + phosphate + diphosphate + H(+) [RHEA:55636]
